2817477.3 (emmamglass/ProbioticsAndWomensHealth): Glycerolipid metabolism
Organism: Bacillus paramobilis
12 reactions and 36 genes.
The model file names no subsystems; reactions are grouped by the subsystem or pathway that their identifiers have in BiGG, VMH, KEGG or MetaCyc, so a group may be only a fragment of its pathway.
Identifiers like bwd:CT694_13725 are KEGG genes, often of other species, which seem to stand in for this genome's matching genes.

1. Triacylglycerol acylhydrolase, EC 3.1.1.3
   Triglyceride + H2O <=> 1,2-Diacyl-sn-glycerol + Fatty acid + H+  (cytosol)
   Genes: bwd:CT694_13725 or bcr:BCAH187_A5004 or sfc:Spiaf_0449 or salq:SYNTR_0755 or amac:MASE_11915

2. D-Glyceraldehyde:Nad+ Oxidoreductase, EC 1.2.1.3
   H2O + NAD + D-Glyceraldehyde => NADH + 2 H+ + Glycerate  (cytosol)
   Genes: bwd:CT694_18905 or bcr:BCAH187_A3579 or bwd:CT694_15090 or sld:T261_0279 or bwd:CT694_06915

3. Sn-Glycerol-3-Phosphate Phosphohydrolase, EC 3.1.3.21
   Glycerol-3-phosphate + H2O => Glycerol + Phosphate  (cytosol)
   Genes: vpn:A21D_00453 or kbs:EPA93_35165 or bcl:ABC0854 or vig:BKP57_15180 or apak:AP3564_14910

4. Monoacylglycerol Acylhydrolase, EC 3.1.1.23, 3.1.1.79
   Glyceride + H2O <=> Carboxylic acid + H+ + Glycerol  (cytosol)
   Genes: tcb:TCARB_0775 or rup:DTQ70_08575 or acl:ACL_0543 or pom:MED152_09970

5. Diacylglycerol Acylhydrolase, EC 3.1.1.3, 3.1.1.79
   H2O + 1,2-Diacyl-sn-glycerol <=> Carboxylic acid + H+ + Glyceride  (cytosol)
   Genes: bwd:CT694_13725 or bcr:BCAH187_A5004 or sfc:Spiaf_0449 or salq:SYNTR_0755 or amac:MASE_11915

6. Glycerol:Nad+ 2-Oxidoreductase, EC 1.1.1.6
   NAD + Glycerol <=> NADH + H+ + Glycerone  (cytosol)
   Genes: bcx:BCA_1321

7. ATP:glycerone phosphotransferase, EC 2.7.1.29
   ATP + Glycerone <=> ADP + H+ + Glycerone-phosphate  (cytosol)
   Genes: ban:BA_0965 or bca:BCE_1054 or bcr:BCAH187_A1132

8. ATP:glycerol 3-phosphotransferase, EC 2.7.1.30
   ATP + Glycerol <=> ADP + H+ + Glycerol-3-phosphate  (cytosol)
   Genes: bah:BAMEG_3544

9. UDPglucose:1,2-diacylglycerol 3-D-glucosyltransferase, EC 2.4.1.157, 2.4.1.336
   UDP-glucose + 1,2-Diacyl-sn-glycerol <=> Glcbeta1->3acyl2Gro + UDP  (cytosol)
   Genes: pmt:PMT_0058 or bcef:BcrFT9_00470

10. Diglucosyl diacylglycerol synthase, EC 2.4.1.-, 2.4.1.315
   UDP-glucose + Glcbeta1->3acyl2Gro <=> Diglucosyl-diacylglycerol + UDP  (cytosol)
   Genes: bcef:BcrFT9_00470

11. Phosphatidylglycerol:Membrane-Derived-Oligosaccharide-D-Glucose Glycerophosphotransferase, EC 2.7.8.20
   Diglucosyl-diacylglycerol + Phosphatidylglycerol <=> Glycerophosphoglycoglycerolipid + 1,2-Diacyl-sn-glycerol  (cytosol)
   Genes: bcf:bcf_18675 or far:ABE41_017125 or bwd:CT694_28140 or bwd:CT694_15675 or btro:FJR70_29340 or orn:DV701_17895

12. ATP:1,2-diacylglycerol 3-phosphotransferase, EC 2.7.1.107
   ATP + 1,2-Diacyl-sn-glycerol <=> ADP + H+ + 1,2-diacyl-sn-glycerol 3-phosphate  (cytosol)
   Genes: bcn:Bcen_1660 or prd:F7984_01180 or btm:MC28_5037 or apr:Apre_0330